One subsystem of Path2Models BMID000000140938, a genome-scale metabolic model of Paramecium tetraurelia strain d4-2: 3 reactions and 5 genes.
The model assigns no subsystems; reactions are grouped by the KEGG pathway of their KEGG reaction, so a group may be only a fragment of its pathway. Arrows are two-way because the pipeline did not curate directions.

- beta-D-glucose 6-phosphate(2-) <-> 1D-myo-inositol 3-phosphate(2-) in the intracellular. 1D-myo-inositol-3-phosphate lyase (isomerizing) (EC 5.5.1.4), encoded by GSPATT00029489001 or GSPATT00034206001.
- H(+) + beta-D-glucose 6-phosphate(2-) + ADP <-> ATP + D-glucopyranose in the intracellular. ATP:D-glucose 6-phosphotransferase (EC 2.7.1.1, 2.7.1.2), encoded by GSPATT00022149001.
- beta-D-glucose 6-phosphate(2-) <-> alpha-D-glucose 1-phosphate(2-) in the intracellular. alpha-D-Glucose 1-phosphate 1,6-phosphomutase (EC 5.4.2.2, 5.4.2.5), encoded by GSPATT00000627001 or GSPATT00032405001.

Genes: GSPATT00029489001, GSPATT00034206001, GSPATT00022149001, GSPATT00000627001, GSPATT00032405001

Subsystem: Streptomycin biosynthesis